# RNA polymerase - Paraburkholderia fungorum
KEGG pathway bfn03020
Organism: Paraburkholderia fungorum (Prokaryotes > Bacteria > Betaproteobacteria > Paraburkholderia)
Genes are placed on KEGG's reference pathway by orthology. The organism may not use every step.
Class: Genetic Information Processing > Transcription

Genes:
  rpoB (OI25_1759): DNA-directed RNA polymerase, beta subunit [K03043; EC 2.7.7.6]
  rpoC (OI25_1760): DNA-directed RNA polymerase, beta' subunit [K03046; EC 2.7.7.6]
  rpoA (OI25_1792): DNA-directed RNA polymerase, alpha subunit [K03040; EC 2.7.7.6]
  rpoZ (OI25_2339): DNA-directed RNA polymerase, omega subunit [K03060; EC 2.7.7.6]
